A KEGG organism pathway
Organism: Erwinia tasmaniensis (Prokaryotes > Bacteria > Enterobacteria > Erwinia)
The steps and any description are KEGG's general ones. This genome's genes are matched to them by orthology.

## Genes
  tolC (ETA_04320): Outer membrane protein TolC [K12340]
  prgI (ETA_19110): Type III secretion apparatus [K03221]
  hrpO (ETA_05180): HrpO protein (hrp cluster) [K04056]
  hrcC (ETA_05340): HrcC protein (hrp cluster) [K03219]
  hrpJ (ETA_05220): HrpJ protein (hrp cluster) [K04058]
  hrcJ (ETA_05290): HrcJ protein (hrp cluster) [K03222]
  hrcR (ETA_05150): HrcR protein (hrp cluster) [K03226]
  hrcS (ETA_05140): HrcS protein (hrp cluster) [K03227]
  hrcT (ETA_05130): HrcT protein (hrp cluster) [K03228]
  hrcU (ETA_05120): HrcU protein (hrp cluster) [K03229]
  hrpI (ETA_05210): Harpin secretion protein HrpI (hrp cluster) [K03230]
  invA (ETA_19060): Type III secretion apparatus [K03230]
  hrcN (ETA_05190): HrcN protein (hrp cluster) [K03224; EC 7.4.2.8]
  hrcQ (ETA_05160): HrcQ protein (hrp cluster) [K03225]
  spaO1 (ETA_19010): Type III secretion apparatus [K03225]
  spaO2 (ETA_26880): Type III secretion apparatus [K03225]
  hrpE (ETA_05310): HrpE protein (hrp cluster) [K03223]
  outD (ETA_07920): General secretion pathway protein D [K02453]
  outS (ETA_07810): General secretion pathway lipoprotein [K02465]
  outC (ETA_07930): General secretion pathway protein C (Pectic enzymes secretion protein outC) [K02452]
  outF (ETA_07900): General secretion pathway protein F (Pectic enzymes secretion protein outF) [K02455]
  outG (ETA_07890): General secretion pathway protein G [K02456]
  outH (ETA_07880): General secretion pathway protein H [K02457]
  outI (ETA_07870): General secretion pathway protein I [K02458]
  outJ (ETA_07860): General secretion pathway protein J [K02459]
  outK (ETA_07850): General secretion pathway protein K [K02460]
  outL (ETA_07840): General secretion pathway protein L [K02461]
  outE (ETA_07910): General secretion pathway protein E (Type II traffic warden ATPase) (Cholera toxin secretion protein EpsE) [K02454; EC 7.4.2.8]
  outO (ETA_07820): Type IV-A prepilin peptidase PilD [K02464; EC 3.4.23.43, 2.1.1.-]
  secD (ETA_25370): Protein-export membrane protein [K03072]
  secF (ETA_25360): Protein-export membrane protein [K03074]
  secE (ETA_01490): Preprotein translocase, secE subunit [K03073]
  secG (ETA_03440): Protein-export membrane protein SecG (Preprotein translocase band 1 subunit) [K03075]
  secY (ETA_31430): Preprotein translocase SecY subunit [K03076]
  yajC (ETA_25380): Conserved hypothetical protein YajC [K03210]
  oxaA (ETA_34560): Inner membrane protein OxaA [K03217]
  secA (ETA_07640): Preprotein translocase secA subunit [K03070; EC 7.4.2.8]
  secM (ETA_07630): Secretion monitor precursor [K13301]
  ftsY (ETA_32770): Cell division protein [K03110]
  secB (ETA_00900): Protein-export protein SecB [K03071]
  ffh (ETA_26580): Signal recognition particle protein (Fifty-four homolog) [K03106; EC 3.6.5.4]
  tatA (ETA_02380): probable sec-independent twin-arginine translocase subunit TatA [K03116]
  tatB (ETA_02390): Probable sec-independent protein translocase protein TatB [K03117]
  tatC (ETA_02400): Sec-independent protein translocase protein TatC [K03118]
  tatE (ETA_23600): Sec-independent protein translocase protein [K03425]
  traB (ETA_pET350040): Conjugal transfer protein TraB [K03194]
  traB (ETA_pET490060): TraB protein [K03194]
  traD (ETA_pET490080): TraD protein [K03198]
  ETA_pET350080: Probable type IV secretion system protein [K03200]
  trbJ (ETA_pET490100): Plasmid conjugal transfer protein [K03200]
  traH (ETA_pET350110): Putative conjugal transfer protein TraH [K03204]
  traH (ETA_pET490130): TraH protein [K03204]
  traA (ETA_pET350410): Conjugal transfer protein TraA [K03201]
  trbL (ETA_pET490110): Plasmid conjugal transfer protein (TrbL/VirB6) [K03201]
  traG (ETA_pET350100): Conjugal transfer protein TraG [K03203]
  traG (ETA_pET490120): TraG protein [K03203]
  traI (ETA_pET350120): Putative conjugal transfer protein TraI [K03195]
  traI (ETA_pET490140): TraI protein [K03195]
  traE (ETA_pET350070): Conjugal transfer protein TraE [K03199; EC 7.4.2.8]
  traE (ETA_pET490090): TraE protein [K03199; EC 7.4.2.8]
  traJ (ETA_pET350130): Putative conjugal transfer protein TraJ [K03196; EC 7.4.2.8]
  traJ (ETA_pET490150): TraJ protein [K03196; EC 7.4.2.8]
  traK (ETA_pET350140): Putative conjugal transfer protein TraK [K03205; EC 7.4.2.8]
  traK (ETA_pET490160): TraK protein [K03205; EC 7.4.2.8]
  ETA_06370: Rhs element Vgr protein [K11904]
  ETA_06410: Rhs element Vgr protein subfamily [K11904]
  ETA_06200: Conserved hypothetical protein [K11903]
  ETA_06110: Putative lipoprotein [K11906]
  ETA_06140: Putative membrane protein [K11891]
  ETA_18640: Hypothetical protein [K11891]
  ETA_06130: OmpA family protein [K11892]
  ETA_18630: OmpA family protein [K11892]
  ETA_06350: Putative ClpA/B-type chaperone [K11907]

## Compounds on the reference map, across all species
ATP

The pathway described above: Bacterial secretion system - Erwinia tasmaniensis
KEGG pathway eta03070
Class: Environmental Information Processing > Membrane transport

Gram-negative bacteria secrete a wide range of proteins whose functions include biogenesis of organelles, such as pilli and flagella, nutrient acquisition, virulence, and efflux of drugs and other toxins. Six distinct secretion systems have been shown to mediate protein export through the inner and outer membranes of Gram-negative bacteria. These pathways are highly conserved throughout the Gram-negative bacterial species. In Gram-positive bacteria, secreted proteins are commonly translocated across the single membrane by the Sec pathway or the two-arginine (Tat) pathway.
